Organism: Cyanidioschyzon merolae
Source: MapMan bin assignment (Mercator4 X4, Ensembl Plants 39)

Genes assigned to this bin (1):
- CYME_CMQ014C (hypothetical protein)

MapMan bin: Amino acid metabolism > biosynthesis > glutamate family > glutamate-derived amino acids > proline > alternative pathway > pyrroline-2-carboxylate reductase
Identifier: 4.1.1.1.4.2.1
Parent bin: Amino acid metabolism > biosynthesis > glutamate family > glutamate-derived amino acids > proline > alternative pathway
